Organism: Homo sapiens
Evidence: text mining, prediction, high-throughput screens or automatic expansion of pathway diagrams; not curated as such by hand

Text-mined or predicted regulation:
- Transcription factors without a cited paper, each regulates transcription of [this gene product]: CTCF, STAT1 [PAZAR, DoRothEA confidence D]

Target: WFDC8
Identifier: Q8IUA0
Protein name: WAP four-disulfide core domain protein 8